EMBL GEMs Deinococcus geothermalis DSM 11300: Nucleotides
Organism: Deinococcus geothermalis DSM 11300
3 reactions and 3 genes.
The model file names no subsystems; reactions are grouped by the subsystem or pathway that their identifiers have in BiGG, VMH, KEGG or MetaCyc, so a group may be only a fragment of its pathway.

- DAMP + DATP <=> 2 DADP in the cytosol. Adenylate kinase (d form), encoded by WP_011530971.1.
- ATP + DIDP => ADP + DITP in the cytosol. Nucleoside-diphosphate kinase (ATP dIDP) (EC 2.7.4.6), encoded by WP_041221275.1.
- ATP + H+ + Sulfate => Adenosine 5'-phosphosulfate + Diphosphate in the cytosol. Sulfate adenylyltransferase (EC 2.7.7.4), encoded by WP_011530540.1.